DNA damage response > base excision repair (BER) > formamidopyrimidine-DNA glycosylase (FPG1)
Arabidopsis thaliana, MapMan bin assignment (MapMan store resource 532)

Identifier: 14.5.1
Parent bin: DNA damage response > base excision repair (BER)

Genes assigned to this bin (1):
- MMH-1 (MUTM homolog-1)
